AGORA2 Parabacteroides distasonis ERR2230146: Ubiquinone and other terpenoid-quinone biosynthesis
Organism: Parabacteroides distasonis ERR2230146
20 reactions and 7 genes.
Reactions are grouped by the subsystem they have in other AGORA2 strains.

- 2-Demethylmenaquinone 8 + S-Adenosyl-L-methionine => S-Adenosyl-L-homocysteine + H+ + Menaquinone 8 in the cytoplasm. S-adenosylmethione:2-demthylmenaquinone methyltransferase (menaquinone 8), encoded by ERR2230146.contigs.RAST.CDS.3001.
- S-Adenosyl-L-methionine + Demethylphylloquinone <=> S-Adenosyl-L-homocysteine + H+ + phylloquinone in the cytoplasm. 2-heptaprenyl-1,4-naphthoquinone methyltransferase (EC 2.1.1.163) (EC 2.1.1.-), encoded by ERR2230146.contigs.RAST.CDS.3001.
- chorismate => 4-hydroxybenzoate + Pyruvate in the cytoplasm. Chorismate pyruvate lyase (EC 4.1.3.40), no gene assigned.
- 4-hydroxybenzoate + all-trans-Octaprenyl diphosphate => 3-Octaprenyl-4-hydroxybenzoate + Diphosphate in the cytoplasm. Hydroxybenzoate octaprenyltransferase (EC 2.5.1.39), no gene assigned.
- 3-Octaprenyl-4-hydroxybenzoate + H+ => 2-Octaprenylphenol + CO2 in the cytoplasm. Octaprenyl-hydroxybenzoate decarboxylase (EC 4.1.1.-), no gene assigned.
- 2-Octaprenylphenol + 2 ATP + 3 H2O + NAD+ => 2-Octaprenyl-6-hydroxyphenol + 2 ADP + 3 H+ + NADH + 2 phosphate in the cytoplasm. 2-Octaprenylphenol hydroxylase (anaerobic), no gene assigned.
- 2-Octaprenyl-6-hydroxyphenol + S-Adenosyl-L-methionine => 2-Octaprenyl-6-methoxyphenol + S-Adenosyl-L-homocysteine + H+ in the cytoplasm. 2-octaprenyl-6-hydroxyphenol methylase (EC 2.1.1.222, 2.1.1.64), no gene assigned.
- 2-Octaprenyl-6-methoxyphenol + 2 ATP + 3 H2O + NAD+ => 2-Octaprenyl-6-methoxy-1,4-benzoquinol + 2 ADP + 3 H+ + NADH + 2 phosphate in the cytoplasm. 2-octaprenyl-6-methoxyphenol hydroxylase (anaerobic) (EC 1.14.13.-), no gene assigned.
- 2-Octaprenyl-6-methoxy-1,4-benzoquinol + S-Adenosyl-L-methionine => 2-Octaprenyl-3-methyl-6-methoxy- 1,4-benzoquinol + S-Adenosyl-L-homocysteine + H+ in the cytoplasm. 2-Octaprenyl-6-methoxy-benzoquinol methylase (EC 2.1.1.201), no gene assigned.
- 2-Octaprenyl-3-methyl-6-methoxy- 1,4-benzoquinol + 2 ATP + 3 H2O + NAD+ => 2-Octaprenyl-3-methyl-5-hydroxy-6-methoxy-1,4-benzoquinol + 2 ADP + 3 H+ + NADH + 2 phosphate in the cytoplasm. 2-Octaprenyl-3-methyl-6-methoxy-1,4-benzoquinol hydroxylase (anaerobic) (EC 1.14.13.-), no gene assigned.
- 2-Octaprenyl-3-methyl-5-hydroxy-6-methoxy-1,4-benzoquinol + S-Adenosyl-L-methionine => S-Adenosyl-L-homocysteine + H+ + Ubiquinol-8 in the cytoplasm. 3-Dimethylubiquinonol 3-methyltransferase (EC 2.1.1.64), no gene assigned.
- chorismate <=> Isochorismate in the cytoplasm. isochorismate synthase (EC 5.4.99.6), encoded by ERR2230146.contigs.RAST.CDS.1528 or ERR2230146.contigs.RAST.CDS.1528.
- 2-Oxoglutarate + H+ + Isochorismate => 2-Succinyl-5-enolpyruvyl-6-hydroxy-3-cyclohexene-1-carboxylate + CO2 in the cytoplasm. 2-succinyl-5-enolpyruvyl-6-hydroxy-3-cyclohexene-1-carboxylic-acid synthase (EC 2.2.1.9), encoded by ERR2230146.contigs.RAST.CDS.1529 or ERR2230146.contigs.RAST.CDS.204.
- 2-Succinyl-5-enolpyruvyl-6-hydroxy-3-cyclohexene-1-carboxylate => 2-Succinyl-6-hydroxy-2,4-cyclohexadiene-1-carboxylate + Pyruvate in the cytoplasm. 2-succinyl-6-hydroxy-2,4-cyclohexadiene-1-carboxylate synthase (EC 4.2.99.20), no gene assigned.
- 2-Succinyl-6-hydroxy-2,4-cyclohexadiene-1-carboxylate => H2O + o-Succinylbenzoate in the cytoplasm. O-succinylbenzoate-CoA synthase (EC 4.2.1.-), encoded by ERR2230146.contigs.RAST.CDS.1531.
- ATP + CoA + o-Succinylbenzoate => AMP + Diphosphate + O-Succinylbenzoyl-CoA in the cytoplasm. o-succinylbenzoate-CoA ligase (EC 6.2.1.26), encoded by ERR2230146.contigs.RAST.CDS.1532.
- H+ + O-Succinylbenzoyl-CoA => 1,4-Dihydroxy-2-naphthoyl-CoA + H2O in the cytoplasm. 1,4-dihydroxy-2-naphthoyl-CoA synthase, encoded by ERR2230146.contigs.RAST.CDS.1530.
- O-Succinylbenzoyl-CoA => CoA + 1,4-Dihydroxy-2-naphthoate in the cytoplasm. naphthoate synthase (EC 4.1.3.36), encoded by ERR2230146.contigs.RAST.CDS.1530.
- 1,4-Dihydroxy-2-naphthoate + H+ + all-trans-Octaprenyl diphosphate => 2-Demethylmenaquinol 8 + CO2 + Diphosphate in the cytoplasm. 1,4-dihydroxy-2-naphthoate octaprenyltransferase (EC 2.5.1.74), no gene assigned.
- 2-Demethylmenaquinol 8 + S-Adenosyl-L-methionine => S-Adenosyl-L-homocysteine + H+ + Menaquinol 8 in the cytoplasm. S-adenosylmethione:2-demthylmenaquinole methyltransferase (menaquinone 8) (EC 2.1.1.163), no gene assigned.